Organism: Secale cereale
Source: MapMan bin assignment (PLAZA 5.0)

Ribosomal protein S6 (3):
GWHGASIY006487, GWHGASIY019977, GWHGASIY026339

S6K-dependent protein translation regulator (3):
GWHGASIY009347, GWHGASIY038211, GWHGASIY039499

MapMan bin: Multi-process regulation > TOR (Target Of Rapamycin) signalling > TOR kinase substrates
Identifier: 27.10.2
Parent bin: Multi-process regulation > TOR (Target Of Rapamycin) signalling
Child terms with annotated genes: Multi-process regulation > TOR (Target Of Rapamycin) signalling > TOR kinase substrates > TOR-dependent ribosomal protein S6 kinase (S6K) (3); Multi-process regulation > TOR (Target Of Rapamycin) signalling > TOR kinase substrates > S6K-dependent protein translation regulator (MRF) (3)
